Pyruvate metabolism in Streptomyces cattleya NRRL 8057 DSM 46488
Subsystem of EMBL GEMs Streptomyces cattleya NRRL 8057 DSM 46488, a genome-scale metabolic model of Streptomyces cattleya NRRL 8057 DSM 46488. It holds 11 reactions and 10 genes.
The model file names no subsystems; reactions are grouped by the subsystem or pathway that their identifiers have in BiGG, VMH, KEGG or MetaCyc, so a group may be only a fragment of its pathway.

1. Acetate kinase, EC 2.7.2.15
   Acetate + ATP ⇌ Acetyl phosphate + ADP  (cytosol)
   Genes: WP_014628376.1

2. Phosphotransacetylase, EC 2.3.1.8
   Acetyl-CoA + Phosphate ⇌ Acetyl phosphate + CoA  (cytosol)
   Genes: WP_014144959.1

3. Acetyl-CoA synthetase, EC 6.2.1.1
   Acetate + ATP + CoA → Acetyl-CoA + AMP + Diphosphate  (cytosol)
   Genes: WP_014141499.1 or WP_014143610.1

4. Aldose reductase (acetol)
   Acetol + H+ + NADPH → (S)-Propane-1,2-diol + NADP+  (cytosol)

5. D-Lactaldehyde NAD+ oxidoreductase (glutathione-formylating)
   Reduced glutathione + D-Lactaldehyde + NAD+ ⇌ H+ + (R)-S-Lactoylglutathione + NADH  (cytosol)
   Genes: WP_014143117.1

6. Oxaloacetate decarboxylase, EC 4.1.1.3
   H+ + Oxaloacetate → CO2 + Pyruvate  (cytosol)
   Genes: WP_014142144.1

7. Pyruvate flavodoxin oxidoreductase, EC 1.2.7.-, 1.2.7.1
   CoA + H+ + Pyruvate + Flavodoxin (oxidized) - obsolete → Acetyl-CoA + CO2 + Flavodoxin (reduced) - obsolete  (cytosol)
   Genes: WP_014141420.1 and WP_014145881.1

8. Pyruvate synthase
   CoA + 2 Flavodoxin semi oxidized + Pyruvate → Acetyl-CoA + CO2 + 2 Flavodoxin reduced + H+  (cytosol)

9. Pyruvate decarboxylase, EC 4.1.1.1
   H+ + Pyruvate → Acetaldehyde + CO2  (cytosol)
   Genes: WP_014141685.1

10. Alcohol dehydrogenase  reverse rxn  acetaldehyde   ethanol, EC 1.1.1.71
   Acetaldehyde + H+ + NADH → Ethanol + NAD+  (cytosol)
   Genes: WP_014146231.1

11. Alcohol dehydrogenase (ethanol), EC 1.1.1.71
   Ethanol + NAD+ ⇌ Acetaldehyde + H+ + NADH  (cytosol)
   Genes: WP_014141685.1 or WP_014143117.1 or WP_014146231.1